Pathway: Pyruvate metabolism - Aminobacter aminovorans
KEGG pathway aak00620
Organism: Aminobacter aminovorans (Prokaryotes > Bacteria > Alphaproteobacteria > Aminobacter)
The steps and any description are KEGG's general ones. This genome's genes are matched to them by orthology.
Class: Metabolism > Carbohydrate metabolism

Pyruvate oxidation, pyruvate => acetyl-CoA (module M00307, complete in this genome)
Step 1: Pyruvate + Thiamin diphosphate => 2-(alpha-Hydroxyethyl)thiamine diphosphate. Pyruvate + Thiamin diphosphate <=> 2-(alpha-Hydroxyethyl)thiamine diphosphate + CO2 (R00014, EC 1.2.4.1). Catalysed by pyruvate dehydrogenase E1 component subunit alpha: AA2016_3789; pyruvate dehydrogenase E1 component subunit beta: AA2016_3788; pyruvate dehydrogenase E1 component: AA2016_5113, AA2016_6103.
Step 2: 2-(alpha-Hydroxyethyl)thiamine diphosphate + Enzyme N6-(lipoyl)lysine <=> [Dihydrolipoyllysine-residue acetyltransferase] S-acetyldihydrolipoyllysine + Thiamin diphosphate (R03270, EC 1.2.4.1). Catalysed by pyruvate dehydrogenase E1 component subunit alpha: AA2016_3789; pyruvate dehydrogenase E1 component subunit beta: AA2016_3788; pyruvate dehydrogenase E1 component: AA2016_5113, AA2016_6103.
Step 3: [Dihydrolipoyllysine-residue acetyltransferase] S-acetyldihydrolipoyllysine <=> Acetyl-CoA + Enzyme N6-(dihydrolipoyl)lysine. Acetyl-CoA + Enzyme N6-(dihydrolipoyl)lysine <=> CoA + [Dihydrolipoyllysine-residue acetyltransferase] S-acetyldihydrolipoyllysine (R02569, EC 2.3.1.12). Catalysed by pyruvate dehydrogenase E2 component (dihydrolipoyllysine-residue acetyltransferase): AA2016_3787, AA2016_6104.
- Alternative to steps 1-3: Pyruvate => Acetyl-CoA. Pyruvate + CoA + NAD+ <=> Acetyl-CoA + CO2 + NADH + H+ (R00209, EC 1.2.1.104). Catalysed by pyruvate dehydrogenase E1 component subunit alpha: AA2016_3789; pyruvate dehydrogenase E1 component subunit beta: AA2016_3788; pyruvate dehydrogenase E1 component: AA2016_5113, AA2016_6103; dihydrolipoyl dehydrogenase: AA2016_0977, AA2016_1692, AA2016_2627, AA2016_3784, AA2016_6105; pyruvate dehydrogenase E2 component (dihydrolipoyllysine-residue acetyltransferase): AA2016_3787, AA2016_6104. Alternatively: 2 Reduced ferredoxin + Acetyl-CoA + CO2 + 2 H+ <=> 2 Oxidized ferredoxin + Pyruvate + CoA (R01196, EC 1.2.7.11). Catalysed by 2-oxoglutarate/2-oxoacid ferredoxin oxidoreductase subunit alpha: AA2016_5897; 2-oxoglutarate/2-oxoacid ferredoxin oxidoreductase subunit beta: AA2016_5896.
Step 4: Enzyme N6-(dihydrolipoyl)lysine <=> Enzyme N6-(lipoyl)lysine. Enzyme N6-(dihydrolipoyl)lysine + NAD+ <=> Enzyme N6-(lipoyl)lysine + NADH + H+ (R07618, EC 1.8.1.4). Catalysed by dihydrolipoyl dehydrogenase: AA2016_0977, AA2016_1692, AA2016_2627, AA2016_3784, AA2016_6105.

Phosphate acetyltransferase-acetate kinase pathway, acetyl-CoA => acetate (module M00579, complete in this genome)
Step 1: Acetyl-CoA <=> Acetyl phosphate. Acetyl-CoA + Orthophosphate <=> CoA + Acetyl phosphate (R00230, EC 2.3.1.8). Catalysed by phosphate acetyltransferase: AA2016_5609.
Step 2: Acetyl phosphate <=> Acetate. ATP + Acetate <=> ADP + Acetyl phosphate (R00315, EC 2.7.2.1). Catalysed by acetate kinase: AA2016_3251.

CAM (Crassulacean acid metabolism), dark (module M00168, complete in this genome)
Step 1: Phosphoenolpyruvate + CO2 => Oxaloacetate. Orthophosphate + Oxaloacetate <=> H2O + Phosphoenolpyruvate + CO2 (R00345, EC 4.1.1.31). Catalysed by phosphoenolpyruvate carboxylase: AA2016_5813.
Step 2: Oxaloacetate <=> (S)-Malate. (S)-Malate + NAD+ <=> Oxaloacetate + NADH + H+ (R00342, EC 1.1.1.37). Catalysed by malate dehydrogenase: AA2016_0967.

CAM (Crassulacean acid metabolism), light (module M00169, complete in this genome)
Step 1: (S)-Malate <=> Pyruvate + CO2. (S)-Malate + NADP+ <=> Pyruvate + CO2 + NADPH + H+ (R00216, EC 1.1.1.40). Catalysed by malate dehydrogenase (oxaloacetate-decarboxylating)(NADP+): AA2016_0523, AA2016_3883.
Step 2: Pyruvate <=> Phosphoenolpyruvate. ATP + Pyruvate + Orthophosphate <=> AMP + Phosphoenolpyruvate + Diphosphate (R00206, EC 2.7.9.1). Catalysed by pyruvate, orthophosphate dikinase: AA2016_4773.

Further reactions
- Phosphoenolpyruvate => Pyruvate. ATP + Pyruvate <=> ADP + Phosphoenolpyruvate (R00200, EC 2.7.1.40). Catalysed by pyruvate kinase: AA2016_1464.
- Acetyl phosphate => Acetate. Acetyl phosphate + H2O <=> Acetate + Orthophosphate (R00317, EC 3.6.1.7). Catalysed by acylphosphatase: AA2016_0103.
- Acetate <=> Acetyl-CoA. ATP + Acetate + CoA <=> ADP + Acetyl-CoA + Orthophosphate (R00229, EC 6.2.1.13). Catalysed by acetate---CoA ligase (ADP-forming): AA2016_1491.
- Acetate <=> Acetyl adenylate. ATP + Acetate <=> Diphosphate + Acetyl adenylate (R00316, EC 6.2.1.1). Catalysed by acetyl-CoA synthetase: AA2016_1267, AA2016_1778.
- Acetyl adenylate <=> Acetyl-CoA. Acetyl adenylate + CoA <=> AMP + Acetyl-CoA (R00236, EC 6.2.1.1). Catalysed by acetyl-CoA synthetase: AA2016_1267, AA2016_1778.
- Acetyl-CoA => Acetoacetyl-CoA. 2 Acetyl-CoA <=> CoA + Acetoacetyl-CoA (R00238, EC 2.3.1.9). Catalysed by acetyl-CoA C-acetyltransferase: AA2016_1358, AA2016_1497, AA2016_4724, AA2016_4785, AA2016_5325, AA2016_6395.
- Acetyl-CoA => (S)-Malate. (S)-Malate + CoA <=> Acetyl-CoA + H2O + Glyoxylate (R00472, EC 2.3.3.9). Catalysed by malate synthase: AA2016_0046, AA2016_0620, AA2016_5623, AA2016_6451.
- Pyruvate => Oxaloacetate. ATP + Pyruvate + HCO3- <=> ADP + Orthophosphate + Oxaloacetate (R00344, EC 6.4.1.1). Catalysed by pyruvate carboxylase: AA2016_1335.
- Acetyl-CoA => Malonyl-CoA. ATP + Acetyl-CoA + HCO3- <=> ADP + Orthophosphate + Malonyl-CoA (R00742, EC 6.4.1.2). Catalysed by acetyl-CoA carboxylase, biotin carboxylase subunit: AA2016_3306; acetyl-CoA carboxylase carboxyl transferase subunit alpha: AA2016_1700; acetyl-CoA carboxylase carboxyl transferase subunit beta: AA2016_0755; acetyl-CoA carboxylase biotin carboxyl carrier protein: AA2016_3307.
- Acetyl-CoA <=> Acetate. Acetyl-CoA + Propanoate <=> Acetate + Propanoyl-CoA (R00928, EC 2.8.3.1). Catalysed by propionate CoA-transferase: AA2016_1986.
- Acetyl-CoA => alpha-Isopropylmalate. alpha-Isopropylmalate + CoA <=> Acetyl-CoA + 3-Methyl-2-oxobutanoic acid + H2O (R01213, EC 2.3.3.13). Catalysed by 2-isopropylmalate synthase: AA2016_2336, AA2016_4564.
- (R)-Lactate => Pyruvate. (R)-Lactate + 2 Ferricytochrome c <=> Pyruvate + 2 Ferrocytochrome c + 2 H+ (R00197, EC 1.1.2.4). Catalysed by D-lactate dehydrogenase (cytochrome): AA2016_2840.
- Oxaloacetate <=> Phosphoenolpyruvate. ATP + Oxaloacetate <=> ADP + Phosphoenolpyruvate + CO2 (R00341, EC 4.1.1.49). Catalysed by phosphoenolpyruvate carboxykinase (ATP): AA2016_0769.
- Phosphoenolpyruvate => Pyruvate. Nucleoside triphosphate + Pyruvate <=> NDP + Phosphoenolpyruvate (R02320, EC 2.7.1.40). Catalysed by pyruvate kinase: AA2016_1464.
- (S)-Malate <=> Fumarate. (S)-Malate <=> Fumarate + H2O (R01082, EC 4.2.1.2). Catalysed by fumarate hydratase, class II: AA2016_4224.
- (S)-Lactate => Pyruvate. (S)-Lactate + 2 Ferricytochrome c <=> Pyruvate + 2 Ferrocytochrome c + 2 H+ (R00196, EC 1.1.2.3). Catalysed by L-lactate dehydrogenase (cytochrome): AA2016_3104.
- Acetaldehyde <=> Acetyl-CoA. Acetaldehyde + CoA + NAD+ <=> Acetyl-CoA + NADH + H+ (R00228, EC 1.2.1.10). Catalysed by acetaldehyde dehydrogenase: AA2016_6634.
- Acetaldehyde <=> Acetate. Acetaldehyde + NAD+ + H2O <=> Acetate + NADH + H+ (R00710, EC 1.2.1.3). Catalysed by aldehyde dehydrogenase (NAD+): AA2016_0470, AA2016_1131, AA2016_1866, AA2016_4111, AA2016_5420, AA2016_6178.
- Acetaldehyde <=> Acetate. Acetaldehyde + NADP+ + H2O <=> Acetate + NADPH + H+ (R00711, EC 1.2.1.-). Catalysed by aldehyde dehydrogenase: AA2016_1081.
- Ethanol <=> Acetaldehyde. Ethanol + NAD+ <=> Acetaldehyde + NADH + H+ (R00754, EC 1.1.1.1). Catalysed by S-(hydroxymethyl)glutathione dehydrogenase / alcohol dehydrogenase: AA2016_1680, AA2016_3423; alcohol dehydrogenase, propanol-preferring: AA2016_3227, AA2016_5470.
- (R)-S-Lactoylglutathione => (R)-Lactate. (R)-S-Lactoylglutathione + H2O <=> Glutathione + (R)-Lactate (R01736, EC 3.1.2.6). Catalysed by hydroxyacylglutathione hydrolase: AA2016_1725, AA2016_2442.
- (R)-Lactaldehyde <=> Methylglyoxal. (R)-Lactaldehyde + NAD+ <=> Methylglyoxal + NADH + H+ (R02527, EC 1.1.1.79). Catalysed by glyoxylate/hydroxypyruvate reductase: AA2016_1150, AA2016_5485, AA2016_6193.
- (R)-S-Lactoylglutathione <=> Methylglyoxal. (R)-S-Lactoylglutathione <=> Glutathione + Methylglyoxal (R02530, EC 4.4.1.5). Catalysed by lactoylglutathione lyase: AA2016_1092, AA2016_3280, AA2016_3761.

Compounds on the reference map, across all species
Pyruvate; Acetyl-CoA; Acetate; Oxaloacetate; Succinate; Formate; Thiamin diphosphate; Phosphoenolpyruvate; Malonyl-CoA; Acetaldehyde; Fumarate; (S)-Malate; (S)-Lactate; Acetyl phosphate; (R)-Lactate; Acetoacetyl-CoA; (S)-Lactaldehyde; Ethanol; Methylglyoxal; (R)-Lactaldehyde; (R)-2-Hydroxybutane-1,2,4-tricarboxylate; (R)-2-Ethylmalate; alpha-Isopropylmalate; Acetylenedicarboxylate; (R)-S-Lactoylglutathione; 2-Hydroxyethylenedicarboxylate; 2-(alpha-Hydroxyethyl)thiamine diphosphate; Acetyl adenylate; 2-Propylmalate; Enzyme N6-(lipoyl)lysine; Enzyme N6-(dihydrolipoyl)lysine; [Dihydrolipoyllysine-residue acetyltransferase] S-acetyldihydrolipoyllysine

Modules complete in this genome
- Phosphate acetyltransferase-acetate kinase pathway, acetyl-CoA => acetate (M00579)
- CAM (Crassulacean acid metabolism), dark (M00168)
- Pyruvate oxidation, pyruvate => acetyl-CoA (M00307)
- CAM (Crassulacean acid metabolism), light (M00169)

Related pathways
- Glycolysis / Gluconeogenesis; Citrate cycle (TCA cycle); Fatty acid biosynthesis; Alanine, aspartate and glutamate metabolism; Glycine, serine and threonine metabolism; Valine, leucine and isoleucine biosynthesis; Lysine biosynthesis; Glyoxylate and dicarboxylate metabolism; Propanoate metabolism; Butanoate metabolism; Nicotinate and nicotinamide metabolism; Biosynthesis of enediyne antibiotics
